Cell Envelope Biosynthesis in Leucobacter sp.
Subsystem of Leucobacter sp. isolate H4 (Dengtongchu/Genome-metabolic-model), a genome-scale metabolic model of Leucobacter sp.. It holds 45 reactions and 24 genes.
The model file names no subsystems; reactions are grouped by the subsystem or pathway that their identifiers have in BiGG, VMH, KEGG or MetaCyc, so a group may be only a fragment of its pathway.

- 2 D-Alanine + ATP <-> ADP + D-Alanyl-D-alanine + H+ + Phosphate in the cytosol. D-alanine-D-alanine ligase (reversible) (EC 6.3.2.4), encoded by XPP27939_1.
- D-Alanyl-D-alanine + ATP + UDP-N-acetylmuramoyl-L-alanyl-D-gamma-glutamyl-meso-2,6-diaminopimelate -> ADP + H+ + Phosphate + UDP-N-acetylmuramoyl-L-alanyl-D-glutamyl-meso-2,6-diaminopimeloyl-D-alanyl-D-alanine in the cytosol. UDP-N-acetylmuramoyl-L-alanyl-D-glutamyl-meso-2,6-diaminopimeloyl-D-alanyl-D-alanine synthetase (EC 6.3.2.10), encoded by XPP25429_1.
- Undecaprenyl phosphate + UDP-N-acetylmuramoyl-L-alanyl-D-glutamyl-meso-2,6-diaminopimeloyl-D-alanyl-D-alanine -> Undecaprenyl-diphospho-N-acetylmuramoyl-L-alanyl-D-glutamyl-meso-2,6-diaminopimeloyl-D-alanyl-D-alanine + UMP in the cytosol. Phospho-N-acetylmuramoyl-pentapeptide-transferase (meso-2,6-diaminopimelate) (EC 2.7.8.13), encoded by XPP25430_1.
- UDP-N-acetyl-D-glucosamine + Undecaprenyl-diphospho-N-acetylmuramoyl-L-alanyl-D-glutamyl-meso-2,6-diaminopimeloyl-D-alanyl-D-alanine -> H+ + Undecaprenyl-diphospho-N-acetylmuramoyl-(N-acetylglucosamine)-L-ala-D-glu-meso-2,6-diaminopimeloyl-D-ala-D-ala + UDP in the cytosol. UDP-N-acetylglucosamine-N-acetylmuramyl-(pentapeptide)pyrophosphoryl-undecaprenol N-acetylglucosamine transferase (EC 2.4.1.227), encoded by XPP25433_1.
- H2O + Cis-tetradec-7-enoyl-[acyl-carrier protein] (n-C14:1) -> Acyl carrier protein + H+ + Tetradecenoate (n-C14:1) in the cytosol. Fatty-acyl-ACP hydrolase (EC 3.1.2.14), no gene assigned.
- Acyl carrier protein + ATP + Dodecanoate (n-C12:0) -> AMP + Dodecanoyl-ACP (n-C12:0ACP) + Diphosphate in the cytosol. Acyl-[acyl-carrier-protein] synthetase  (n-C12:0) (EC 6.2.1.), no gene assigned.
- Acyl carrier protein + ATP + Octanoate (n-C8:0) -> AMP + Octanoyl-ACP (n-C8:0ACP) + Diphosphate in the cytosol. Acyl-[acyl-carrier-protein] synthetase  (n-C8:0) (EC 6.2.1.), no gene assigned.
- H2O + Octanoyl-ACP (n-C8:0ACP) -> Acyl carrier protein + H+ + Octanoate (n-C8:0) in the cytosol. Fatty-acyl-ACP hydrolase (EC 3.1.2.21), encoded by XPP27209_1.
- ATP [cytosol] + CoA [cytosol] + Decanoate (n-C10:0) [periplasm] + H+ [periplasm] -> AMP [cytosol] + Decanoyl-CoA (n-C10:0CoA) [cytosol] + H+ [cytosol] + Diphosphate [cytosol]. Fatty-acid-CoA ligase (decanoate transport via vectoral Co-A coupling), encoded by XPP26030_1.
- Decanoyl-CoA (n-C10:0CoA) + H2O -> CoA + Decanoate (n-C10:0) + H+ in the cytosol. Fatty-acid-CoA thioesterase (decanoate) (EC 3.1.2.2), encoded by XPP25748_1.
- ATP [cytosol] + CoA [cytosol] + Dodecanoate (n-C12:0) [periplasm] + H+ [periplasm] -> AMP [cytosol] + Dodecanoyl-CoA (n-C12:0CoA) [cytosol] + H+ [cytosol] + Diphosphate [cytosol]. Fatty-acid-CoA ligase (dodecanoate transport via vectoral Co-A coupling), encoded by XPP26030_1.
- Dodecanoyl-CoA (n-C12:0CoA) + H2O -> CoA + Dodecanoate (n-C12:0) + H+ in the cytosol. Fatty-acid-CoA thioesterase (dodecanoate) (EC 3.1.2.2), encoded by XPP25748_1.
- ATP [cytosol] + CoA [cytosol] + H+ [periplasm] + Tetradecanoate (n-C14:0) [periplasm] -> AMP [cytosol] + H+ [cytosol] + Diphosphate [cytosol] + Tetradecanoyl-CoA (n-C14:0CoA) [cytosol]. Fatty-acid-CoA ligase (tetradecanoate transport via vectoral Co-A coupling), encoded by XPP26030_1.
- H2O + Tetradecanoyl-CoA (n-C14:0CoA) -> CoA + H+ + Tetradecanoate (n-C14:0) in the cytosol. Fatty-acid-CoA thioesterase (tetradecanoate) (EC 3.1.2.2), encoded by XPP25748_1.
- ATP [cytosol] + CoA [cytosol] + H+ [periplasm] + Tetradecenoate (n-C14:1) [periplasm] -> AMP [cytosol] + H+ [cytosol] + Diphosphate [cytosol] + Tetradecenoyl-CoA (n-C14:1CoA) [cytosol]. Fatty-acid-CoA ligase (tetradecenoate transport via vectoral Co-A coupling), encoded by XPP26030_1.
- H2O + Tetradecenoyl-CoA (n-C14:1CoA) -> CoA + H+ + Tetradecenoate (n-C14:1) in the cytosol. Fatty-acid-CoA thioesterase (tetradecenoate), encoded by XPP25748_1.
- ATP [cytosol] + CoA [cytosol] + H+ [periplasm] + Hexadecanoate (n-C16:0) [periplasm] -> AMP [cytosol] + H+ [cytosol] + Palmitoyl-CoA (n-C16:0CoA) [cytosol] + Diphosphate [cytosol]. Fatty-acid-CoA ligase (hexadecanoate transport via vectoral Co-A coupling), encoded by XPP26030_1.
- H2O + Palmitoyl-CoA (n-C16:0CoA) -> CoA + H+ + Hexadecanoate (n-C16:0) in the cytosol. Fatty-acid-CoA thioesterase (hexadecanoate) (EC 3.1.2.2, 3.1.2.22), encoded by XPP25748_1.
- ATP [cytosol] + CoA [cytosol] + H+ [periplasm] + Hexadecenoate (n-C16:1) [periplasm] -> AMP [cytosol] + H+ [cytosol] + Hexadecenoyl-CoA (n-C16:1CoA) [cytosol] + Diphosphate [cytosol]. Fatty-acid-CoA ligase (hexadecenoate transport via vectoral Co-A coupling), encoded by XPP26030_1.
- H2O + Hexadecenoyl-CoA (n-C16:1CoA) -> CoA + H+ + Hexadecenoate (n-C16:1) in the cytosol. Fatty-acid-CoA thioesterase (hexadecenoate), encoded by XPP25748_1.
- ATP [cytosol] + CoA [cytosol] + H+ [periplasm] + Octadecanoate (n-C18:0) [periplasm] -> AMP [cytosol] + H+ [cytosol] + Diphosphate [cytosol] + Stearoyl-CoA (n-C18:0CoA) [cytosol]. Fatty-acid-CoA ligase (octadecanoate transport via vectoral Co-A coupling), encoded by XPP26030_1.
- H2O + Stearoyl-CoA (n-C18:0CoA) -> CoA + H+ + Octadecanoate (n-C18:0) in the cytosol. Fatty-acid-CoA thioesterase (octadecanoate) (EC 3.1.2.2), encoded by XPP25748_1.
- ATP [cytosol] + CoA [cytosol] + H+ [periplasm] + Octadecenoate (n-C18:1) [periplasm] -> AMP [cytosol] + H+ [cytosol] + Octadecenoyl-CoA (n-C18:1CoA) [cytosol] + Diphosphate [cytosol]. Fatty-acid-CoA ligase (octadecenoate transport via vectoral Co-A coupling), encoded by XPP26030_1.
- H2O + Octadecenoyl-CoA (n-C18:1CoA) -> CoA + H+ + Octadecenoate (n-C18:1) in the cytosol. Fatty-acid-CoA thioesterase (octadecenoate), encoded by XPP25748_1.
- ATP [cytosol] + CoA [cytosol] + H+ [periplasm] + Hexanoate (n-C6:0) [periplasm] -> AMP [cytosol] + H+ [cytosol] + Hexanoyl-CoA (n-C6:0CoA) [cytosol] + Diphosphate [cytosol]. Fatty-acid-CoA ligase (hexanoate transport via vectoral Co-A coupling), encoded by XPP26030_1.
- H2O + Hexanoyl-CoA (n-C6:0CoA) -> CoA + H+ + Hexanoate (n-C6:0) in the cytosol. Fatty-acid-CoA thioesterase (hexanoate), encoded by XPP25748_1.
- ATP [cytosol] + CoA [cytosol] + H+ [periplasm] + Octanoate (n-C8:0) [periplasm] -> AMP [cytosol] + H+ [cytosol] + Octanoyl-CoA (n-C8:0CoA) [cytosol] + Diphosphate [cytosol]. Fatty-acid-CoA ligase (octanoate transport via vectoral Co-A coupling), encoded by XPP26030_1.
- H2O + Octanoyl-CoA (n-C8:0CoA) -> CoA + H+ + Octanoate (n-C8:0) in the cytosol. Fatty-acid-CoA thioesterase (octanoate), encoded by XPP25748_1.
- Acetyl-CoA + D-Glucosamine 1-phosphate -> N-Acetyl-D-glucosamine 1-phosphate + CoA + H+ in the cytosol. Glucosamine-1-phosphate N-acetyltransferase (EC 2.3.1.157, 2.3.1.4), no gene assigned.
- N-Acetyl-D-glucosamine 1-phosphate + H+ + UTP -> Diphosphate + UDP-N-acetyl-D-glucosamine in the cytosol. UDP-N-acetylglucosamine diphosphorylase (EC 2.7.7.23), encoded by XPP26504_1.
- Phosphoenolpyruvate + UDP-N-acetyl-D-glucosamine -> Phosphate + UDP-N-acetyl-3-O-(1-carboxyvinyl)-D-glucosamine in the cytosol. UDP-N-acetylglucosamine 1-carboxyvinyltransferase (EC 2.5.1.7), encoded by XPP27594_1 or XPP27938_1.
- H+ + NADPH + UDP-N-acetyl-3-O-(1-carboxyvinyl)-D-glucosamine -> NADP+ + UDP-N-acetylmuramate in the cytosol. UDP-N-acetylenolpyruvoylglucosamine reductase (EC 1.3.1.98), encoded by XPP27593_1 or XPP27790_1.
- L-Alanine + ATP + UDP-N-acetylmuramate -> ADP + H+ + Phosphate + UDP-N-acetylmuramoyl-L-alanine in the cytosol. UDP-N-acetylmuramoyl-L-alanine synthetase (EC 6.3.2.8), encoded by XPP25435_1.
- ATP + D-Glutamate + UDP-N-acetylmuramoyl-L-alanine -> ADP + H+ + Phosphate + UDP-N-acetylmuramoyl-L-alanyl-D-glutamate in the cytosol. UDP-N-acetylmuramoyl-L-alanyl-D-glutamate synthetase (EC 6.3.2.9), encoded by XPP25431_1.
- Meso-2,6-Diaminoheptanedioate + ATP + UDP-N-acetylmuramoyl-L-alanyl-D-glutamate -> ADP + H+ + Phosphate + UDP-N-acetylmuramoyl-L-alanyl-D-gamma-glutamyl-meso-2,6-diaminopimelate in the cytosol. UDP-N-acetylmuramoyl-L-alanyl-D-glutamyl-meso-2,6-diaminopimelate synthetase (EC 6.3.2.13), encoded by XPP25428_1.
- D-Glucose 1-phosphate + H+ + UTP -> Diphosphate + UDPglucose in the cytosol. UTP-glucose-1-phosphate uridylyltransferase (irreversible) (EC 2.7.7.64, 2.7.7.9), encoded by XPP27508_1.
- D-Fructose 6-phosphate + L-Glutamine -> D-Glucosamine 6-phosphate + L-Glutamate in the cytosol. Glutamine-fructose-6-phosphate transaminase (EC 2.6.1.16), encoded by XPP26557_1.
- D-Glucosamine 1-phosphate <-> D-Glucosamine 6-phosphate in the cytosol. Phosphoglucosamine mutase (EC 5.4.2.10), encoded by XPP26572_1.
- D-Glutamate <-> L-Glutamate in the cytosol. Glutamate racemase (EC 5.1.1.3), encoded by XPP27977_1.
- H2O + 1D-myo-Inositol 1-phosphate -> Myo-Inositol + Phosphate in the cytosol. Myo-inositol 1-phosphatase (EC 3.1.3.25), encoded by XPP26101_1 or XPP26358_1 or XPP27834_1.
- H2O + Undecaprenyl diphosphate -> H+ + Phosphate + Undecaprenyl phosphate in the cytosol. Undecaprenyl-diphosphatase, encoded by XPP25805_1.
- GDP-D-mannose + H2O -> GDP + H+ + D-Mannose in the cytosol. GDP-mannose mannosyl hydrolase, no gene assigned.
- GDP-D-mannose + H2O -> GMP + 2 H+ + D-Mannose 1-phosphate in the cytosol. GDP-mannose phyrophosphatase (EC 3.6.1.-, 3.6.1.21), no gene assigned.
- GDP + H+ + D-Mannose 1-phosphate -> GDP-D-mannose + Phosphate in the cytosol. Mannose-1-phosphate guanylyltransferase (GDP) (EC 2.7.7.22), encoded by XPP26426_1.
Boundary reactions, extracellular space, leaves the system: Undecaprenyl phosphate.

Genes: XPP27939_1, XPP27209_1, XPP25748_1, XPP26030_1, XPP27508_1, XPP26557_1, XPP27977_1, XPP26426_1, XPP26101_1, XPP26358_1, XPP27834_1, XPP25430_1, XPP26572_1, XPP25428_1, XPP27594_1, XPP27938_1, XPP26504_1, XPP25433_1, XPP25431_1, XPP25435_1, XPP27593_1, XPP27790_1, XPP25805_1, XPP25429_1